ZFP36L1
Organism: Homo sapiens
Evidence: text mining, prediction, high-throughput screens or automatic expansion of pathway diagrams; not curated as such by hand
Identifier: Q07352
Protein name: mRNA decay activator protein ZFP36L1

Text-mined or predicted regulation:
PTEN (Phosphatidylinositol 3,4,5-trisphosphate 3-phosphatase and dual-specificity protein phosphatase PTEN) acts on ZFP36L1 [Sparser; PMID 27708140]
FOS (Protein c-Fos) induces transcription of ZFP36L1 [ARACNe-GTEx, ExTRI, PAZAR, DoRothEA confidence D; PMID 7575462]
Transcription factors without a cited paper, each regulates transcription of ZFP36L1: ARID2, ARID3A, ATF2, BACH1, BATF, BCL6, BRF2, CREB1, CREB3, CREB3L1, CREM, CUX1, CXXC4, E2F1, E2F6, EBF1, ELF1, ELF3, ELK4, ESRRA, ETV1, ETV4, FLI1, FOXJ2, FOXK2, FOXM1, GABPA, GFI1B, HBP1, HMGN3, HNF1B, HNF4G, IRF1, JUND, KDM5B, KLF1, KLF4, KLF9, KMT2A, MAF, MAX, MAZ, MBD3, MEF2C, MNT, MYB, MYNN, NANOG, NEUROD1, NFATC1, NFE2L2, NFIC, NFKB2, NR1H2, NR2F2, NR2F6, NR4A1, PAX5, PBX2, PBX3, PGR, POU5F1, PROX1, RBPJ, RELA, RELB, REST, RUNX3, RXRA, SIX5, SMAD1, SMAD5, SOX10, SOX13, SP1, SP4, SRF, STAT3, STAT5A, STAT5B, TBP, TBX21, TCF12, TCF3, TCF7, TCF7L2, TFAP2A, TFAP4, TFDP1, USF1, VDR, YY1, ZBED1, ZBTB33, ZBTB7A, ZC3H8, ZHX1, ZHX2, ZKSCAN1, ZNF175, ZNF207, ZNF24, ZNF318, ZNF384, ZNF589, ZNF740 [ReMap, DoRothEA confidence D]; ATF3, ATF7, BHLHE40, CEBPD, FOSL2, JUN, JUNB, KLF6, NR3C1, SMAD3, TP53, ZEB1 [ARACNe-GTEx, ReMap, DoRothEA confidence C]; BCL11A, MEF2A, NFKB1, POU2F2 [ENCODE-proximal, ReMap, DoRothEA confidence D]; BCL3, BCLAF1 [ENCODE-proximal]; CEBPA, CTCF, FOXA1, GATA2, HNF4A, MITF, SPI1 [PAZAR, DoRothEA confidence D]; E2F7 [JASPAR, ReMap, DoRothEA confidence C]; EGR1, ETS1, FOXP1, STAT1, TFAP2C [PAZAR, ReMap, DoRothEA confidence B]; GATA6 [HOCOMOCO, JASPAR, ReMap, DoRothEA confidence C]; PRDM1 [HOCOMOCO, ReMap, DoRothEA confidence C]
Phosphorylation at Ser92 by PTEN [Sparser; PMID 27708140]
Phosphorylation at Ser203 by PTEN [Sparser; PMID 27708140]